1-deoxy-D-xylulose 5-phosphate biosynthesis in Sphingobium cupriresistens LL01

Class: Metabolic intermediate biosynthesis. Proteins placed by automatic annotation (unreviewed entries).

Sub-pathway: 1-deoxy-D-xylulose 5-phosphate from D-glyceraldehyde 3-phosphate and pyruvate
Step 1 of 1: 1-deoxy-D-xylulose-5-phosphate synthase (EC 2.2.1.7). Genes: dxs (V473_05055, A0A0J8ATH7)
  D-glyceraldehyde 3-phosphate + pyruvate + H(+) = 1-deoxy-D-xylulose 5-phosphate + CO2 [RHEA:12605]
